Organism: Streptomyces kasugaensis. Proteins placed by automatic annotation (unreviewed entries).

Member: 2-phospho-L-lactate transferase (EC 2.7.8.28). Genes: fbiA (EYS09_25320, A0A4Q9HPV4)
  enolpyruvoyl-2-diphospho-5'-guanosine + 7,8-didemethyl-8-hydroxy-5-deazariboflavin = dehydro coenzyme F420-0 + GMP + H(+) [RHEA:27510]
Member: phosphoenolpyruvate guanylyltransferase (EC 2.7.7.105). Genes: cofC (EYS09_02655, A0A4Q9I2K2)
  phosphoenolpyruvate + GTP + H(+) = enolpyruvoyl-2-diphospho-5'-guanosine + diphosphate [RHEA:30519]
Member: coenzyme F420-0:L-glutamate ligase (EC 6.3.2.31); coenzyme F420-1:gamma-L-glutamate ligase (EC 6.3.2.34); dehydro coenzyme F420 reductase (EC 1.3.8.17). Genes: fbiB (EYS09_25325, A0A4Q9HPU2)
  oxidized coenzyme F420-0 + GTP + L-glutamate = oxidized coenzyme F420-1 + GDP + phosphate + H(+) [RHEA:30555]
  oxidized coenzyme F420-1 + GTP + L-glutamate = oxidized coenzyme F420-2 + GDP + phosphate + H(+) [RHEA:30523]
  oxidized coenzyme F420-0 + FMN + H(+) = dehydro coenzyme F420-0 + FMNH2 [RHEA:60360]

Pathway: coenzyme F420 biosynthesis (cofactor biosynthesis) in Streptomyces kasugaensis.
